# RNA processing > organelle machinery > ribonuclease activities > endoribonuclease (YbeY)

Organism: Cenchrus purpureus
Source: MapMan bin assignment (PLAZA 5.0)

Genes assigned to this bin (4):
GWHGAORA015935 GWHGAORA044744 GWHGAORA058945 GWHGAORA031655

Identifier: 16.11.1.9
Parent bin: RNA processing > organelle machinery > ribonuclease activities
